Aromatic amino acid biosynthesis in Marmoricola solisilvae YR1

Genome GCF_031656915.1 (Actinomycetota); 18 of 23 orthologous groups present.

- AroGA, 3-deoxy-D-arabino-heptulosonate 7-phosphate (DAHP) synthase (COG2876; EC 2.5.1.54): Q9R13_RS20070 (WP_310962950.1, 352 aa)
  D-erythrose 4-phosphate + phosphoenolpyruvate + H2O = 7-phospho-2-dehydro-3-deoxy-D-arabino-heptonate + phosphate
- AroG2, 3-deoxy-D-arabino-heptulosonate 7-phosphate (DAHP) synthase (COG3200; EC 2.5.1.54): Q9R13_RS20035 (WP_310965136.1, 437 aa)
  D-erythrose 4-phosphate + phosphoenolpyruvate + H2O = 7-phospho-2-dehydro-3-deoxy-D-arabino-heptonate + phosphate
- AroB, 3-dehydroquinate synthetase (COG0337; EC 4.2.3.4): Q9R13_RS01545 (WP_310963279.1, 382 aa)
  7-phospho-2-dehydro-3-deoxy-D-arabino-heptonate = 3-dehydroquinate + phosphate
- AroQ, 3-dehydroquinate dehydratase (COG0757; EC 4.2.1.10): Q9R13_RS01550 (WP_310963281.1, 148 aa)
  3-dehydroquinate = 3-dehydroshikimate + H2O
- AroE, Shikimate 5-dehydrogenase (COG0169; EC 1.1.1.25): Q9R13_RS01525 (WP_310963275.1, 273 aa)
  shikimate + NADP(+) = 3-dehydroshikimate + NADPH + H(+)
- AroK, Shikimate kinase (COG0703; EC 2.7.1.71): Q9R13_RS01540 (WP_310963278.1, 177 aa)
  shikimate + ATP = 3-phosphoshikimate + ADP + H(+)
- AroA, 5-enolpyruvylshikimate-3-phosphate synthase (COG0128; EC 2.5.1.19): Q9R13_RS18230 (WP_310962590.1, 421 aa)
  3-phosphoshikimate + phosphoenolpyruvate = 5-O-(1-carboxyvinyl)-3-phosphoshikimate + phosphate
- AroC, Chorismate synthase (COG0082; EC 4.2.3.5): Q9R13_RS01535 (WP_310963277.1, 392 aa)
  5-O-(1-carboxyvinyl)-3-phosphoshikimate = chorismate + phosphate
- PheA, Chorismate mutase (COG1605; EC 5.4.99.5): Q9R13_RS00095 (WP_310962993.1, 249 aa)
  chorismate = prephenate
- AroH, Chorismate mutase AroH (COG4401; EC 5.4.99.5): Q9R13_RS01975 (WP_310965016.1, 129 aa)
  chorismate = prephenate
- PheA2, Prephenate dehydratase (COG0077; EC 4.2.1.51): Q9R13_RS13190 (WP_310961634.1, 283 aa)
  prephenate + H(+) = 3-phenylpyruvate + CO2 + H2O
- TyrA, Prephenate dehydrogenase (COG0287; EC 1.3.1.12): Q9R13_RS01980 (WP_310963363.1, 359 aa)
  prephenate + NAD(+) = 3-(4-hydroxyphenyl)pyruvate + CO2 + NADH
- TrpE, Anthranilate/para-aminobenzoate synthases component I (COG0147): Q9R13_RS14635 (WP_310961906.1, 636 aa), Q9R13_RS14645 (WP_310961908.1, 383 aa)
- PabA, Anthranilate/para-aminobenzoate synthase component II (glutamine amidotransferase) (COG0512): Q9R13_RS14635 (WP_310961906.1, 636 aa), Q9R13_RS14640 (WP_310961907.1, 181 aa)
- TrpD, Anthranilate phosphoribosyltransferase glycosyltransferase domain (COG0547; EC 2.4.2.18): Q9R13_RS00835 (WP_310963139.1, 343 aa)
  N-(5-phospho-beta-D-ribosyl)anthranilate + diphosphate = 5-phospho-alpha-D-ribose 1-diphosphate + anthranilate
- TrpC, Indole-3-glycerol phosphate synthase (COG0134; EC 4.1.1.48): Q9R13_RS00295 (WP_310963034.1, 260 aa)
  1-(2-carboxyphenylamino)-1-deoxy-D-ribulose 5-phosphate + H(+) = (1S,2R)-1-C-(indol-3-yl)glycerol 3-phosphate + CO2 + H2O
- TrpA, Tryptophan synthase alpha chain (COG0159; EC 4.2.1.20): Q9R13_RS00305 (WP_310963037.1, 288 aa)
  (1S,2R)-1-C-(indol-3-yl)glycerol 3-phosphate + L-serine = D-glyceraldehyde 3-phosphate + L-tryptophan + H2O
- TrpB, Tryptophan synthase beta chain (COG0133; EC 4.2.1.20): Q9R13_RS00300 (WP_310963035.1, 426 aa)
  (1S,2R)-1-C-(indol-3-yl)glycerol 3-phosphate + L-serine = D-glyceraldehyde 3-phosphate + L-tryptophan + H2O
Not found in this genome: AroG1 (COG0722), AroD (COG0710), AroK2 (COG1685), TrpF (COG0135), TrpB2 (COG1350)
